Organism: Micromonospora citrea. Proteins placed by automatic annotation (unreviewed entries).

Sub-pathway: sirohydrochlorin from precorrin-2
Step 1 of 1: precorrin-2 dehydrogenase (EC 1.3.1.76). Genes: GA0070606_4510 (A0A1C6VLW9)
  precorrin-2 + NAD(+) = sirohydrochlorin + NADH + 2 H(+) [RHEA:15613]

Pathway: siroheme biosynthesis (porphyrin-containing compound metabolism) in Micromonospora citrea.
